A KEGG organism pathway
Organism: Prevotella dentalis (Prokaryotes > Bacteria > Bacteroidota > Prevotella)
The steps and any description are KEGG's general ones. This genome's genes are matched to them by orthology.

Reaction sequence 1
1. (S)-Malate <=> Pyruvate + CO2. (S)-Malate + NADP+ <=> Pyruvate + CO2 + NADPH + H+ (R00216, EC 1.1.1.40). Catalysed by malate dehydrogenase (oxaloacetate-decarboxylating)(NADP+): Prede_0531.
2. Pyruvate => Phosphoenolpyruvate. ATP + Pyruvate + Orthophosphate <=> AMP + Phosphoenolpyruvate + Diphosphate (R00206, EC 2.7.9.1). Catalysed by pyruvate, orthophosphate dikinase: Prede_0485.

Reaction sequence 2 (genes listed for only part of it)
1. CO2 + D-Ribulose 1,5-bisphosphate => 3-Phospho-D-glycerate. Reaction R00024. No gene is listed for this step.
2. 3-Phospho-D-glycerate => 3-Phospho-D-glyceroyl phosphate. ATP + 3-Phospho-D-glycerate <=> ADP + 3-Phospho-D-glyceroyl phosphate (R01512, EC 2.7.2.3). Catalysed by phosphoglycerate kinase: Prede_0400.
3. 3-Phospho-D-glyceroyl phosphate => D-Glyceraldehyde 3-phosphate. D-Glyceraldehyde 3-phosphate + Orthophosphate + NAD+ <=> 3-Phospho-D-glyceroyl phosphate + NADH + H+ (R01061, EC 1.2.1.12). Catalysed by glyceraldehyde 3-phosphate dehydrogenase (phosphorylating): Prede_2155.
4. D-Glyceraldehyde 3-phosphate => Glycerone phosphate. Reaction R01015. No gene is listed for this step.
5. D-Glyceraldehyde 3-phosphate + Glycerone phosphate => D-Fructose 1,6-bisphosphate. D-Fructose 1,6-bisphosphate <=> Glycerone phosphate + D-Glyceraldehyde 3-phosphate (R01068, EC 4.1.2.13). Catalysed by fructose-bisphosphate aldolase, class II: Prede_0276.
6. D-Fructose 1,6-bisphosphate => D-Fructose 6-phosphate. D-Fructose 1,6-bisphosphate + H2O <=> D-Fructose 6-phosphate + Orthophosphate (R00762, EC 3.1.3.11). Catalysed by fructose-1,6-bisphosphatase III: Prede_0600.
7. D-Fructose 6-phosphate + D-Glyceraldehyde 3-phosphate <=> D-Erythrose 4-phosphate + D-Xylulose 5-phosphate (R01067, EC 2.2.1.1). Catalysed by transketolase: Prede_1738.
8. D-Erythrose 4-phosphate + Glycerone phosphate => Sedoheptulose 1,7-bisphosphate. Sedoheptulose 1,7-bisphosphate <=> Glycerone phosphate + D-Erythrose 4-phosphate (R01829, EC 4.1.2.13). Catalysed by fructose-bisphosphate aldolase, class II: Prede_0276.
9. From the product of step 7: D-Erythrose 4-phosphate + D-Fructose 6-phosphate => Sedoheptulose 7-phosphate + D-Glyceraldehyde 3-phosphate. Reaction R08575. No gene is listed for this step.
10. From the product of step 8: Sedoheptulose 1,7-bisphosphate => Sedoheptulose 7-phosphate. Reaction R01845. No gene is listed for this step.
11. Sedoheptulose 7-phosphate + D-Glyceraldehyde 3-phosphate <=> D-Ribose 5-phosphate + D-Xylulose 5-phosphate (R01641, EC 2.2.1.1). Catalysed by transketolase: Prede_1738.
12. D-Ribose 5-phosphate <=> D-Ribulose 5-phosphate (R01056, EC 5.3.1.6). Catalysed by ribose 5-phosphate isomerase B: Prede_1739.
13. From the product of step 11: D-Xylulose 5-phosphate => D-Ribulose 5-phosphate. D-Ribulose 5-phosphate <=> D-Xylulose 5-phosphate (R01529, EC 5.1.3.1). Catalysed by ribulose-phosphate 3-epimerase: Prede_2151.
14. D-Ribulose 5-phosphate => D-Ribulose 1,5-bisphosphate. Reaction R01523. No gene is listed for this step.

Further reactions
- Oxaloacetate => (S)-Malate. (S)-Malate + NAD+ <=> Oxaloacetate + NADH + H+ (R00342, EC 1.1.1.37). Catalysed by malate dehydrogenase: Prede_0197.
- Oxaloacetate => Phosphoenolpyruvate. ATP + Oxaloacetate <=> ADP + Phosphoenolpyruvate + CO2 (R00341, EC 4.1.1.49). Catalysed by phosphoenolpyruvate carboxykinase (ATP): Prede_1281.

Name of this pathway: Carbon fixation in photosynthetic organisms - Prevotella dentalis
KEGG pathway pdt00710
Class: Metabolism > Energy metabolism

Modules complete in this genome
- CAM (Crassulacean acid metabolism), light (M00169)
